Regulon: Carubv10014093m.g targets
Species: Capsella rubella
Database: PlantRegMap
Method: promoter motif matches that lie in conserved elements or pass the FunTFBS conservation filter

Targets with a functional binding site (FunTFBS) (37):
Carubv10008261m.g, Carubv10024209m.g, Carubv10006735m.g, Carubv10014735m.g, Carubv10004049m.g, Carubv10025025m.g, Carubv10023475m.g, Carubv10003490m.g, Carubv10027337m.g, Carubv10028144m.g, Carubv10020589m.g, Carubv10025430m.g, Carubv10018937m.g, Carubv10007000m.g, Carubv10004414m.g, Carubv10020227m.g, Carubv10015128m.g, Carubv10020482m.g, Carubv10004454m.g, Carubv10016169m.g, Carubv10028384m.g, Carubv10011997m.g, Carubv10026103m.g, Carubv10012837m.g, Carubv10007831m.g,
Carubv10020469m.g, Carubv10018417m.g, Carubv10027553m.g, Carubv10023888m.g, Carubv10006755m.g, Carubv10003023m.g, Carubv10012841m.g, Carubv10013857m.g, Carubv10007540m.g, Carubv10005016m.g, Carubv10007275m.g, Carubv10009374m.g

Targets with a motif in a conserved element (410):
Carubv10027273m.g Carubv10006567m.g Carubv10008382m.g Carubv10007666m.g Carubv10024896m.g Carubv10019948m.g Carubv10019418m.g Carubv10017433m.g Carubv10018271m.g Carubv10026722m.g Carubv10006210m.g Carubv10011389m.g Carubv10022308m.g Carubv10025319m.g Carubv10018963m.g Carubv10003896m.g Carubv10008063m.g Carubv10020749m.g Carubv10010595m.g Carubv10010840m.g Carubv10004553m.g Carubv10008453m.g Carubv10009998m.g Carubv10016474m.g Carubv10014759m.g
Carubv10013527m.g Carubv10006193m.g Carubv10019505m.g Carubv10002389m.g Carubv10012942m.g Carubv10023060m.g Carubv10022464m.g Carubv10007048m.g Carubv10008994m.g Carubv10017694m.g Carubv10027866m.g Carubv10023044m.g Carubv10015985m.g Carubv10025008m.g Carubv10014448m.g Carubv10026124m.g Carubv10005860m.g Carubv10007072m.g Carubv10010612m.g Carubv10010398m.g Carubv10008888m.g Carubv10015337m.g Carubv10023520m.g Carubv10027638m.g Carubv10023501m.g
Carubv10024928m.g Carubv10018719m.g Carubv10016186m.g Carubv10002841m.g Carubv10012017m.g Carubv10007255m.g Carubv10018408m.g Carubv10022195m.g Carubv10003763m.g Carubv10019371m.g Carubv10008719m.g Carubv10025047m.g Carubv10015158m.g Carubv10008620m.g Carubv10013488m.g Carubv10018391m.g Carubv10000206m.g Carubv10018752m.g Carubv10007118m.g Carubv10000051m.g Carubv10000731m.g Carubv10019127m.g Carubv10014680m.g Carubv10025565m.g Carubv10024523m.g
Carubv10001585m.g Carubv10008270m.g Carubv10023948m.g Carubv10024155m.g Carubv10019141m.g Carubv10020730m.g Carubv10000972m.g Carubv10004581m.g Carubv10000784m.g Carubv10008794m.g Carubv10014555m.g Carubv10005631m.g Carubv10001633m.g Carubv10011188m.g Carubv10028328m.g Carubv10003486m.g Carubv10019564m.g Carubv10026193m.g Carubv10027429m.g Carubv10010304m.g Carubv10001004m.g Carubv10015052m.g Carubv10015312m.g Carubv10023624m.g Carubv10025737m.g
Carubv10013210m.g Carubv10013557m.g Carubv10024695m.g Carubv10000143m.g Carubv10005816m.g Carubv10002018m.g Carubv10010602m.g Carubv10006905m.g Carubv10026679m.g Carubv10017318m.g Carubv10005426m.g Carubv10006775m.g Carubv10005189m.g Carubv10006908m.g Carubv10009915m.g Carubv10025510m.g Carubv10016488m.g Carubv10015636m.g Carubv10026711m.g Carubv10012655m.g Carubv10014830m.g Carubv10007691m.g Carubv10025994m.g Carubv10001722m.g Carubv10008940m.g
Carubv10008251m.g Carubv10002591m.g Carubv10026998m.g Carubv10007382m.g Carubv10009992m.g Carubv10004276m.g Carubv10022892m.g Carubv10012111m.g Carubv10024694m.g Carubv10006884m.g Carubv10019857m.g Carubv10011793m.g Carubv10015926m.g Carubv10004322m.g Carubv10012643m.g Carubv10006437m.g Carubv10000039m.g Carubv10014727m.g Carubv10008363m.g Carubv10016752m.g Carubv10027121m.g Carubv10014506m.g Carubv10010190m.g Carubv10013215m.g Carubv10023454m.g
Carubv10014147m.g Carubv10008651m.g Carubv10018070m.g Carubv10002248m.g Carubv10015801m.g Carubv10019167m.g Carubv10003098m.g Carubv10023725m.g Carubv10005875m.g Carubv10025888m.g Carubv10011313m.g Carubv10003596m.g Carubv10023542m.g Carubv10009456m.g Carubv10005772m.g Carubv10016694m.g Carubv10026947m.g Carubv10015025m.g Carubv10027114m.g Carubv10004917m.g Carubv10010625m.g Carubv10004237m.g Carubv10016403m.g Carubv10005599m.g Carubv10004568m.g
Carubv10027868m.g Carubv10010056m.g Carubv10012960m.g Carubv10006881m.g Carubv10016826m.g Carubv10023012m.g Carubv10010814m.g Carubv10014332m.g Carubv10004954m.g Carubv10017126m.g Carubv10002548m.g Carubv10005581m.g Carubv10004441m.g Carubv10011719m.g Carubv10006645m.g Carubv10009255m.g Carubv10006826m.g Carubv10019844m.g Carubv10008746m.g Carubv10026528m.g Carubv10009505m.g Carubv10009723m.g Carubv10006519m.g Carubv10019324m.g Carubv10006227m.g
Carubv10001963m.g Carubv10025979m.g Carubv10003514m.g Carubv10007597m.g Carubv10026700m.g Carubv10020424m.g Carubv10002217m.g Carubv10021728m.g Carubv10016473m.g Carubv10002049m.g Carubv10013066m.g Carubv10001437m.g Carubv10011002m.g Carubv10025508m.g Carubv10018253m.g Carubv10012910m.g Carubv10005453m.g Carubv10000481m.g Carubv10024037m.g Carubv10013329m.g Carubv10021226m.g Carubv10023522m.g Carubv10018492m.g Carubv10019135m.g Carubv10025139m.g
Carubv10013656m.g Carubv10016181m.g Carubv10010860m.g Carubv10005862m.g Carubv10021700m.g Carubv10009401m.g Carubv10023389m.g Carubv10000978m.g Carubv10016615m.g Carubv10022201m.g Carubv10023480m.g Carubv10001044m.g Carubv10028215m.g Carubv10014258m.g Carubv10022721m.g Carubv10002691m.g Carubv10008721m.g Carubv10026869m.g Carubv10000021m.g Carubv10002403m.g Carubv10010315m.g Carubv10009108m.g Carubv10016436m.g Carubv10007663m.g Carubv10015856m.g
Carubv10023502m.g Carubv10006197m.g Carubv10000975m.g Carubv10002932m.g Carubv10010633m.g Carubv10007530m.g Carubv10009771m.g Carubv10015978m.g Carubv10011326m.g Carubv10023999m.g Carubv10016047m.g Carubv10011815m.g Carubv10009987m.g Carubv10004914m.g Carubv10018326m.g Carubv10001805m.g Carubv10006268m.g Carubv10001551m.g Carubv10024692m.g Carubv10027487m.g Carubv10016454m.g Carubv10004979m.g Carubv10015965m.g Carubv10009579m.g Carubv10018276m.g
Carubv10011164m.g Carubv10014755m.g Carubv10026654m.g Carubv10002303m.g Carubv10010950m.g Carubv10012228m.g Carubv10016045m.g Carubv10021207m.g Carubv10005466m.g Carubv10008941m.g Carubv10017474m.g Carubv10003101m.g Carubv10014904m.g Carubv10002663m.g Carubv10009925m.g Carubv10002699m.g Carubv10007073m.g Carubv10019953m.g Carubv10012415m.g Carubv10005571m.g Carubv10011251m.g Carubv10006951m.g Carubv10003761m.g Carubv10013959m.g Carubv10024631m.g
Carubv10008332m.g Carubv10026289m.g Carubv10000467m.g Carubv10004693m.g Carubv10009629m.g Carubv10010900m.g Carubv10001240m.g Carubv10026763m.g Carubv10003787m.g Carubv10000633m.g Carubv10021638m.g Carubv10004019m.g Carubv10005994m.g Carubv10001647m.g Carubv10021643m.g Carubv10003748m.g Carubv10014375m.g Carubv10006266m.g Carubv10024300m.g Carubv10012109m.g Carubv10009327m.g Carubv10010021m.g Carubv10026708m.g Carubv10002489m.g Carubv10016836m.g
Carubv10001130m.g Carubv10020229m.g Carubv10004720m.g Carubv10027010m.g Carubv10023656m.g Carubv10022452m.g Carubv10001775m.g Carubv10016335m.g Carubv10014364m.g Carubv10027509m.g Carubv10014987m.g Carubv10006949m.g Carubv10019451m.g Carubv10014230m.g Carubv10001136m.g Carubv10012097m.g Carubv10016805m.g Carubv10028061m.g Carubv10012287m.g Carubv10002775m.g Carubv10016839m.g Carubv10026748m.g Carubv10015117m.g Carubv10019871m.g Carubv10001779m.g
Carubv10010789m.g Carubv10002810m.g Carubv10017102m.g Carubv10012618m.g Carubv10009226m.g Carubv10000013m.g Carubv10024485m.g Carubv10013490m.g Carubv10027950m.g Carubv10018696m.g Carubv10023322m.g Carubv10018474m.g Carubv10000582m.g Carubv10006798m.g Carubv10016228m.g Carubv10007282m.g Carubv10027766m.g Carubv10006482m.g Carubv10006764m.g Carubv10024427m.g Carubv10028516m.g Carubv10007398m.g Carubv10015596m.g Carubv10009575m.g Carubv10027894m.g
Carubv10028181m.g Carubv10027583m.g Carubv10009198m.g Carubv10020148m.g Carubv10009112m.g Carubv10019834m.g Carubv10010125m.g Carubv10019245m.g Carubv10020320m.g Carubv10008985m.g Carubv10022469m.g Carubv10014437m.g Carubv10025812m.g Carubv10020686m.g Carubv10002424m.g Carubv10009369m.g Carubv10028441m.g Carubv10001885m.g Carubv10002850m.g Carubv10022592m.g Carubv10000734m.g Carubv10027468m.g Carubv10018618m.g Carubv10020435m.g Carubv10024125m.g
Carubv10015848m.g Carubv10005371m.g Carubv10028272m.g Carubv10013638m.g Carubv10013266m.g Carubv10013128m.g Carubv10019204m.g Carubv10022709m.g Carubv10028456m.g Carubv10023039m.g
